L-tryptophan biosynthesis in Cryobacterium psychrophilum

Class: Amino-acid biosynthesis. Proteins placed by automatic annotation (unreviewed entries).

Sub-pathway: L-tryptophan from chorismate
Step 1 of 5: anthranilate synthase (EC 4.1.3.27). Genes: trpE (E3T53_04780, A0A4Y8KP92)
  chorismate + L-glutamine = anthranilate + pyruvate + L-glutamate + H(+) [RHEA:21732]
Step 2 of 5: anthranilate phosphoribosyltransferase (EC 2.4.2.18). Genes: trpD (E3T53_05340, A0A4Y8KQN5)
  N-(5-phospho-beta-D-ribosyl)anthranilate + diphosphate = 5-phospho-alpha-D-ribose 1-diphosphate + anthranilate [RHEA:11768]
Step 4 of 5: indole-3-glycerol-phosphate synthase (EC 4.1.1.48). Genes: trpC (E3T53_04795, A0A4Y8KSK2)
  1-(2-carboxyphenylamino)-1-deoxy-D-ribulose 5-phosphate + H(+) = (1S,2R)-1-C-(indol-3-yl)glycerol 3-phosphate + CO2 + H2O [RHEA:23476]
Step 5 of 5: tryptophan synthase (EC 4.2.1.20). Genes: trpB (E3T53_04800, A0A4Y8KP90), trpA (E3T53_04805, A0A4Y8KQT8)
  (1S,2R)-1-C-(indol-3-yl)glycerol 3-phosphate + L-serine = D-glyceraldehyde 3-phosphate + L-tryptophan + H2O [RHEA:10532]
